Lagging strand synthesis

Organism: Oryza brachyantha
Source: Plant Reactome R-OBR-9675885

Inferred computationally, by protein orthology, from the curated rice pathway; names of forms and residue numbers follow that pathway's proteins.

Parent pathway: DNA strand Elongation

Steps in order:

Reaction 1: Formation of Okazaki fragments
Processive complex → Processive complex:Okazaki fragment
Location: nucleoplasm
Enzyme or catalyst: DNA polymerase delta tetramer, DNA-directed DNA polymerase activity (EC 2.7.7.7)
Where:
  Processive complex = complex of DNA polymerase delta tetramer, RNA primer:DNA primer:origin duplex:PCNA homotrimer
  DNA polymerase delta tetramer = complex of LOC102702420, LOC102703468, LOC102704757, LOC102712469
  RNA primer:DNA primer:origin duplex:PCNA homotrimer = complex of RNA primer:origin duplex:DNA primer, PCNA homotrimer
  RNA primer:origin duplex:DNA primer = complex of DNA primer, RNA primer:origin duplex:DNA polymerase alpha:primase complex
  RNA primer:origin duplex:DNA polymerase alpha:primase complex = complex of RNA primer, origin of replication, DNA polymerase alpha:primase
  DNA polymerase alpha:primase = complex of LOC102700490, LOC102713695, LOC102715317, Ghost homologue of POLA4
  PCNA homotrimer = complex of 3 LOC102706724
  Processive complex:Okazaki fragment = complex of Processive complex, Okazaki fragment
Follows, from another pathway: Formation of Processive complex (in Leading strand synthesis)
Next: step 2

Reaction 2: Formation of Flap intermediate
Processive complex:Okazaki fragment → Processive complex:Okazaki fragment:Flap
Location: nucleoplasm
Where:
  Processive complex:Okazaki fragment:Flap = complex of Processive complex:Okazaki fragment, Flap
Next: step 3

Reaction 3: Binding of RPA to the Flap
RPA-C + Processive complex:Okazaki fragment:Flap → Processive complex:Okazaki fragment:Flap:RPA heterotrimer
Location: nucleoplasm
Where:
  RPA-C = complex of LOC102719332, LOC102710877, LOC102721171
  Processive complex:Okazaki fragment:Flap:RPA heterotrimer = complex of Processive complex:Okazaki fragment:Flap, RPA-C

Members (11): LOC102700490, LOC102702420, LOC102703468, LOC102704757, LOC102706724, LOC102710877, LOC102712469, LOC102713695, LOC102715317, LOC102719332, LOC102721171